Organism: Arabidopsis thaliana
Source: MapMan bin assignment (PLAZA 5.0)

Plastidial (3):
GLY1 ATS1 ATS2

Endoplasmic reticulum (12):
AT3G07690, GPAT4, GPAT5, GPAT6, GPAT7, GPAT8, GPAT9, GPDHC1, LPAT2, LPAT3, LPAT4, LPAT5

Mitochondrial lysophosphatidate (3):
- GPAT3 (glycerol-3-phosphate acyltransferase 3)
- GPAT2 (glycerol-3-phosphate acyltransferase 2)
- GPAT1 (glycerol-3-phosphate acyltransferase 1)

Diacylglycerol kinase (7):
DGK1, DGK2, DGK3, DGK7, DGK4, DGK5, DGK6

Lyso-glycerophospholipid acyltransferase (1):
- At1g78690p (Phospholipid/glycerol acyltransferase family protein)

MapMan bin: Lipid metabolism > glycerolipid biosynthesis > phosphatidate
Identifier: 5.2.1
Parent bin: Lipid metabolism > glycerolipid biosynthesis
Child terms with annotated genes: Lipid metabolism > glycerolipid biosynthesis > phosphatidate > plastidial phosphatidate biosynthesis (3); Lipid metabolism > glycerolipid biosynthesis > phosphatidate > endoplasmic reticulum phosphatidate biosynthesis (12); Lipid metabolism > glycerolipid biosynthesis > phosphatidate > mitochondrial lysophosphatidate biosynthesis (3); Lipid metabolism > glycerolipid biosynthesis > phosphatidate > diacylglycerol kinase (7); Lipid metabolism > glycerolipid biosynthesis > phosphatidate > lyso-glycerophospholipid acyltransferase (1)
